Organism: Olea europaea
Source: MapMan bin assignment (PLAZA 5.0)

Genes assigned to this bin (2):
- Oeu002165.1
- Oeu001801.1

MapMan bin: Protein biosynthesis > ribosome biogenesis > small ribosomal subunit (SSU) > SSU proteome > component RPS6
Identifier: 17.1.3.1.7
Parent bin: Protein biosynthesis > ribosome biogenesis > small ribosomal subunit (SSU) > SSU proteome
